fatty acid biosynthesis initiation I

Organism: Manihot esculenta
Source: CassavaCyc enzyme list, placed on PMN pathways by enzyme name (computationally predicted pathway/genome database)

Reaction steps:
1. acetyl-CoA + a [carboxyl-carrier protein dimer]-N6-carboxybiotinyl-L-lysine => malonyl-CoA + a [biotin carboxyl-carrier-protein dimer]-N6-biotinyl-L-lysine (EC 2.1.3.15; RXN0-5055)
   no enzyme is linked to this step in the database
2. malonyl-CoA + a soluble [acyl-carrier protein] => coenzyme A + a malonyl-[acp] (EC 2.3.1.39; MALONYL-COA-ACP-TRANSACYL-RXN)
   enzyme: [acyl-carrier-protein] S-malonyltransferase, encoded by Manes.18G127700
3. acetyl-CoA + a malonyl-[acp] + H+ => an acetoacetyl-[acp] + coenzyme A + CO2 (EC 2.3.1.180; 2.3.1.180-RXN)
   enzyme: beta-ketoacyl-ACP synthase, encoded by Manes.01G076900, Manes.02G036200

Genes (3): Manes.18G127700, Manes.01G076900, Manes.02G036200

Identifier: PWY-4381
Synonyms: de novo fatty acid biosynthesis, initial reactions; fatty acid biosynthesis initiation (bacteria and plants)
Pathway class: Fatty Acid Biosynthesis Initiation
Part of: superpathway of fatty acid biosynthesis II (plant)
Linked pathways: an acetoacetyl-[acp] -> palmitate biosynthesis II (bacteria and plants) -> fatty acid elongation -- saturated; acetyl-CoA -> pyruvate decarboxylation to acetyl CoA
Evidence in the reference record: experimental

Summary (from the reference record of this pathway):
Plant fatty acids are synthesized mainly in leaf mesophyll cells, seeds, and oil-accumulating fruits. The process occurs mainly in plastids, although mitochondria are also capable of synthesizing fatty acids [PMID 14660674]. The initial condensation of an acetyl group and a malonyl group to give rise to acetoacetyl-ACP is carried out by the condensing enzyme β-ketoacyl-[acp] synthase III. This plant enzyme specifically uses a malonyl-[acp] and acetyl-CoA. There is no evidence for the existence of a other enzymes capable of using acetyl-ACP, as seen in bacteria (see superpathway of fatty acid biosynthesis initiation) [PMID 12624762]. acetyl-CoA carboxylase complex is the controlling point for the flux of carbon into lipids. It is a biotin-containing multi-enzyme complex with two activities, biotin carboxylase and carboxyl transferase, catalyzing two half reactions condensing HCO3- with acetyl-CoA to yield malonyl-CoA: 1) a [biotin carboxyl-carrier-protein dimer]-N6-biotinyl-L-lysine + hydrogen carbonate + ATP => phosphate + a [carboxyl-carrier protein dimer]-N6-carboxybiotinyl-L-lysine + ADP + H+ (biotin carboxylase) 2) acetyl-CoA + a [carboxyl-carrier protein dimer]-N6-carboxybiotinyl-L-lysine => malonyl-CoA + a [biotin carboxyl-carrier-protein dimer]-N6-biotinyl-L-lysine (carboxyl transferase) Plants generally have two isoforms of acetyl-CoA carboxylase, the heteromeric form and the homomeric form. The heteromeric form (seen here) is plastid-localized and is involved in fatty acid biosynthesis. The homomeric form is cytosolic and is involved in very-long-chain fatty acid biosynthesis and synthesis of flavonoids.
